MapMan bin: Nutrient uptake > nitrogen assimilation > nitrate uptake system
Species: Punica granatum
Database: MapMan bin assignment (PLAZA 5.0)
Identifier: 25.1.2
Parent bin: Nutrient uptake > nitrogen assimilation
Child terms with annotated genes: Nutrient uptake > nitrogen assimilation > nitrate uptake system > nitrate transceptor (NRT1.1) (3); Nutrient uptake > nitrogen assimilation > nitrate uptake system > signalling factor (NRG2) (1); Nutrient uptake > nitrogen assimilation > nitrate uptake system > transcriptional repressor (NIGT) (2); Nutrient uptake > nitrogen assimilation > nitrate uptake system > nitrate-CPK-NLP signalling network (1); Nutrient uptake > nitrogen assimilation > nitrate uptake system > nitrate transporter (NRT2) (5); Nutrient uptake > nitrogen assimilation > nitrate uptake system > regulatory factor (NRT3) (1)

Nutrient uptake > nitrogen assimilation > nitrate uptake system > nitrate transceptor (NRT1.1) (3):
- PGR031G2874
- PGR031G3889
- PGR042G1506

Nutrient uptake > nitrogen assimilation > nitrate uptake system > signalling factor (NRG2) (1):
PGR004G0558

Nutrient uptake > nitrogen assimilation > nitrate uptake system > transcriptional repressor (NIGT) (2):
- PGR102G0627
- PGR119G0636

Nutrient uptake > nitrogen assimilation > nitrate uptake system > nitrate-CPK-NLP signalling network (1):
- PGR042G3480

Nutrient uptake > nitrogen assimilation > nitrate uptake system > nitrate transporter (NRT2) (5):
PGR004G0660 PGR083G0571 PGR102G2359 PGR119G0031 PGR119G1197

Nutrient uptake > nitrogen assimilation > nitrate uptake system > regulatory factor (NRT3) (1):
- PGR083G1476
